L-homocysteine biosynthesis in Cryptotermes secundus

Class: Amino-acid biosynthesis. Proteins placed by automatic annotation (unreviewed entries).

Sub-pathway: L-homocysteine from S-adenosyl-L-homocysteine
Step 1 of 1: adenosylhomocysteinase (EC 3.13.2.1). Genes: Ahcy13 (B7P43_G08381, A0A2J7Q4G0)
  S-adenosyl-L-homocysteine + H2O = L-homocysteine + adenosine [RHEA:21708]
